CTP biosynthesis via de novo pathway in [Borrelia] chilensis

Class: Pyrimidine metabolism. Proteins placed by automatic annotation (unreviewed entries).

Sub-pathway: UDP from UMP (UMPK route)
Step 1 of 1: UMP kinase (EC 2.7.4.22). Genes: OY14_02830 (A0A0A7UVQ1)
  UMP + ATP = UDP + ADP [RHEA:24400]

Sub-pathway: CTP from UDP
Step 2 of 2: CTP synthase (glutamine hydrolyzing) (EC 6.3.4.2). Genes: K4P4P5, pyrG (OY14_02850, A0A0A7UW99)
  UTP + L-glutamine + ATP + H2O = CTP + L-glutamate + ADP + phosphate + 2 H(+) [RHEA:26426]
